CMP-3-deoxy-D-manno-octulosonate biosynthesis in Xanthomonas hyacinthi

Class: Nucleotide-sugar biosynthesis. Proteins placed by automatic annotation (unreviewed entries).

Sub-pathway: CMP-3-deoxy-D-manno-octulosonate from 3-deoxy-D-manno-octulosonate and CTP
Step 1 of 1: 3-deoxy-manno-octulosonate cytidylyltransferase (EC 2.7.7.38). Genes: kdsB (XhyaCFBP1156_03570, A0A2S7F1V5)
  3-deoxy-alpha-D-manno-oct-2-ulosonate + CTP = CMP-3-deoxy-beta-D-manno-octulosonate + diphosphate [RHEA:23448]
